Coenzyme A biosynthesis in Halarcobacter mediterraneus

Class: Cofactor biosynthesis. Proteins placed by automatic annotation (unreviewed entries).

Sub-pathway: CoA from (R)-pantothenate
Step 1 of 5: pantothenate kinase (EC 2.7.1.33). Genes: coaX (CP965_05690, A0A4V1M1D6)
  (R)-pantothenate + ATP = (R)-4'-phosphopantothenate + ADP + H(+) [RHEA:16373]
Step 3 of 5: phosphopantothenoylcysteine decarboxylase (EC 4.1.1.36); phosphopantothenate--cysteine ligase (CTP) (EC 6.3.2.5). Genes: coaBC (CP965_07245, A0A4Q1AVU1)
  N-[(R)-4-phosphopantothenoyl]-L-cysteine + H(+) = (R)-4'-phosphopantetheine + CO2 [RHEA:16793]
  (R)-4'-phosphopantothenate + L-cysteine + CTP = N-[(R)-4-phosphopantothenoyl]-L-cysteine + CMP + diphosphate + H(+) [RHEA:19397]
Step 4 of 5: pantetheine-phosphate adenylyltransferase (EC 2.7.7.3). Genes: coaD (CP965_01315, A0A4Q1AVP4)
  (R)-4'-phosphopantetheine + ATP + H(+) = 3'-dephospho-CoA + diphosphate [RHEA:19801]
Step 5 of 5: dephospho-CoA kinase (EC 2.7.1.24). Genes: coaE (CP965_08640, A0A4Q1B204)
  3'-dephospho-CoA + ATP = ADP + CoA + H(+) [RHEA:18245]
